A KEGG organism pathway
Organism: Entamoeba dispar (Eukaryotes > Protists > Amoebozoa > Entamoeba)
Genes are placed on KEGG's reference pathway by orthology. The organism may not use every step.

## Reactions
- Pyruvate <=> Phosphoenolpyruvate. ATP + Pyruvate + Orthophosphate <=> AMP + Phosphoenolpyruvate + Diphosphate (R00206, EC 2.7.9.1). Catalysed by pyruvate, orthophosphate dikinase: EDI_245170, EDI_025810.
- Acetyl phosphate <=> Acetate. ATP + Acetate <=> ADP + Acetyl phosphate (R00315, EC 2.7.2.1). Catalysed by acetate kinase: EDI_237080.
- Oxaloacetate <=> (S)-Malate. (S)-Malate + NAD+ <=> Oxaloacetate + NADH + H+ (R00342, EC 1.1.1.37). Catalysed by malate dehydrogenase: EDI_092900, EDI_082420, EDI_105720.
- Phosphoenolpyruvate => Pyruvate. ATP + Pyruvate <=> ADP + Phosphoenolpyruvate (R00200, EC 2.7.1.40). Catalysed by pyruvate kinase: EDI_143760.
- (S)-Malate <=> Pyruvate. (S)-Malate + NAD+ <=> Pyruvate + CO2 + NADH + H+ (R00214, EC 1.1.1.38). Catalysed by malate dehydrogenase (oxaloacetate-decarboxylating): EDI_245690.
- Phosphoenolpyruvate => Pyruvate. Nucleoside triphosphate + Pyruvate <=> NDP + Phosphoenolpyruvate (R02320, EC 2.7.1.40). Catalysed by pyruvate kinase: EDI_143760.
- Oxaloacetate <=> Phosphoenolpyruvate. Diphosphate + Oxaloacetate <=> Orthophosphate + Phosphoenolpyruvate + CO2 (R00346, EC 4.1.1.38). Catalysed by phosphoenolpyruvate carboxykinase (diphosphate): EDI_278510, EDI_173460, EDI_082590.
- Ethanol <=> Acetaldehyde. Ethanol + NADP+ <=> Acetaldehyde + NADPH + H+ (R00746, EC 1.1.1.2). Catalysed by alcohol dehydrogenase (NADP+): EDI_307670, EDI_098020.
- Acetaldehyde <=> Acetyl-CoA. Acetaldehyde + CoA + NAD+ <=> Acetyl-CoA + NADH + H+ (R00228, EC 1.2.1.10). Catalysed by acetaldehyde dehydrogenase / alcohol dehydrogenase: EDI_342050.
- Acetaldehyde <=> Acetate. Acetaldehyde + NAD+ + H2O <=> Acetate + NADH + H+ (R00710, EC 1.2.1.3). Catalysed by aldehyde dehydrogenase (NAD+): EDI_256950.
- Ethanol <=> Acetaldehyde. Ethanol + NAD+ <=> Acetaldehyde + NADH + H+ (R00754, EC 1.1.1.1). Catalysed by acetaldehyde dehydrogenase / alcohol dehydrogenase: EDI_342050.
- (R)-S-Lactoylglutathione => (R)-Lactate. (R)-S-Lactoylglutathione + H2O <=> Glutathione + (R)-Lactate (R01736, EC 3.1.2.6). Catalysed by hydroxyacylglutathione hydrolase: EDI_103990.

## Compounds on the reference map, across all species
Pyruvate; Acetyl-CoA; Acetate; Oxaloacetate; Succinate; Formate; Thiamin diphosphate; Phosphoenolpyruvate; Malonyl-CoA; Acetaldehyde; Fumarate; (S)-Malate; (S)-Lactate; Acetyl phosphate; (R)-Lactate; Acetoacetyl-CoA; (S)-Lactaldehyde; Ethanol; Methylglyoxal; (R)-Lactaldehyde; (R)-2-Hydroxybutane-1,2,4-tricarboxylate; (R)-2-Ethylmalate; alpha-Isopropylmalate; Acetylenedicarboxylate; (R)-S-Lactoylglutathione; 2-Hydroxyethylenedicarboxylate; 2-(alpha-Hydroxyethyl)thiamine diphosphate; Acetyl adenylate; 2-Propylmalate; Enzyme N6-(lipoyl)lysine; Enzyme N6-(dihydrolipoyl)lysine; [Dihydrolipoyllysine-residue acetyltransferase] S-acetyldihydrolipoyllysine

Name of this pathway: Pyruvate metabolism - Entamoeba dispar
KEGG pathway edi00620
Class: Metabolism > Carbohydrate metabolism

## Related pathways
- Glycolysis / Gluconeogenesis; Fatty acid biosynthesis; Alanine, aspartate and glutamate metabolism; Glycine, serine and threonine metabolism; Valine, leucine and isoleucine biosynthesis; Glyoxylate and dicarboxylate metabolism; Butanoate metabolism; Nicotinate and nicotinamide metabolism
